Organism: Paragemmobacter aquarius. Proteins placed by automatic annotation (unreviewed entries).

Member: phosphatidylglycerol--prolipoprotein diacylglyceryl transferase (EC 2.5.1.145). Genes: lgt (HYN69_15815, A0A2S0UPP8)
  L-cysteinyl-[prolipoprotein] + a 1,2-diacyl-sn-glycero-3-phospho-(1'-sn-glycerol) = an S-1,2-diacyl-sn-glyceryl-L-cysteinyl-[prolipoprotein] + sn-glycerol 1-phosphate + H(+) [RHEA:56712]

Pathway: lipoprotein biosynthesis (diacylglyceryl transfer) (protein modification) in Paragemmobacter aquarius.
